One subsystem of Photobacterium_phosphoreum_S49_bc44__testmultiplegenomes.RAST.fbamodel (TheMEMOLab/SalmonMicrobialGenomeAtlas_SMGA), a genome-scale metabolic model of Photobacterium phosphoreum: 11 reactions and 9 genes.
The model file names no subsystems; reactions are grouped by the subsystem or pathway that their identifiers have in BiGG, VMH, KEGG or MetaCyc, so a group may be only a fragment of its pathway.

reaction | equation | compartment | EC | gene rule | PMID
1-Deoxy-D-xylulose-5-phosphate isomeroreductase | NADP + 2-C-methyl-D-erythritol4-phosphate <=> NADPH + H+ + 1-deoxy-D-xylulose5-phosphate | cytosol_0 | 1.1.1.267 | Photobacterium_phosphoreum_S49_bc44__testmultiplegenomes.RAST.CDS.2592 | -
1-hydroxy-2-methyl-2-(E)-butenyl 4-diphosphate reductase (dmpp) | NADH + H+ + 1-Hydroxy-2-methyl-2-butenyl 4-diphosphate => H2O + NAD + DMAPP | cytosol_0 | 1.17.1.2 | Photobacterium_phosphoreum_S49_bc44__testmultiplegenomes.RAST.CDS.1377 | -
Isopentenyl-diphosphate delta3-delta2-isomerase | Isopentenyldiphosphate <=> DMAPP | cytosol_0 | 5.3.3.2 | Photobacterium_phosphoreum_S49_bc44__testmultiplegenomes.RAST.CDS.1506 or Photobacterium_phosphoreum_S49_bc44__testmultiplegenomes.RAST.CDS.4613 | -
Dimethylallyl-diphosphate:isopentenyl-diphosphate | Isopentenyldiphosphate + DMAPP => PPi + H+ + Geranyldiphosphate | cytosol_0 | 2.5.1.1 | Photobacterium_phosphoreum_S49_bc44__testmultiplegenomes.RAST.CDS.1181 | -
Geranyl-diphosphate:isopentenyl-diphosphate geranyltrans-transferase | Isopentenyldiphosphate + Geranyldiphosphate => PPi + H+ + Farnesyldiphosphate | cytosol_0 | 2.5.1.10 | Photobacterium_phosphoreum_S49_bc44__testmultiplegenomes.RAST.CDS.1181 | -
2E 6E farnesyl diphosphate isopentenyl diphosphate farnesyltranstransferase adding 5 isopentenyl units | 5 Isopentenyldiphosphate + Farnesyldiphosphate => 5 PPi + 5 H+ + Farnesylfarnesylgeraniol | cytosol_0 | 2.5.1.90 | Photobacterium_phosphoreum_S49_bc44__testmultiplegenomes.RAST.CDS.1580 | -
CTP: 2-C-Methyl-D-erythritol 4-phosphate cytidylyltransferase | CTP + 2-C-methyl-D-erythritol4-phosphate => PPi + 4--cytidine5-diphospho-2-C-methyl-D-erythritol | cytosol_0 | 2.7.7.60 | Photobacterium_phosphoreum_S49_bc44__testmultiplegenomes.RAST.CDS.2476 | -
ATP 4 Cytidine 5 diphospho 2 C methyl D erythritol 2 phosphotransferase | ATP + 4--cytidine5-diphospho-2-C-methyl-D-erythritol => ADP + H+ + 2-phospho-4--cytidine5-diphospho-2-C-methyl-D-erythritol | cytosol_0 | 2.7.1.148 | Photobacterium_phosphoreum_S49_bc44__testmultiplegenomes.RAST.CDS.2681 | -
2 Phospho 4 cytidine 5 diphospho 2 C methyl D erythritol CMP lyase cyclizing | 2-phospho-4--cytidine5-diphospho-2-C-methyl-D-erythritol <=> CMP + 2-C-methyl-D-erythritol2-4-cyclodiphosphate | cytosol_0 | 4.6.1.12 | Photobacterium_phosphoreum_S49_bc44__testmultiplegenomes.RAST.CDS.2477 | -
isopentenyl-diphosphate:NAD(P)+ oxidoreductase | NADPH + H+ + 1-Hydroxy-2-methyl-2-butenyl 4-diphosphate => H2O + NADP + Isopentenyldiphosphate | cytosol_0 | 1.17.1.2 | Photobacterium_phosphoreum_S49_bc44__testmultiplegenomes.RAST.CDS.1377 | -
2E 6E farnesyl diphosphate isopentenyl diphosphate cistransferase adding 8 isopentenyl units | trans,trans,cis-Geranylgeranyl diphosphate + 7 Isopentenyldiphosphate => 7 H+ + 7 PPi + Bactoprenyl diphosphate | cytosol_0 | 2.5.1.31 | unknown gene | -

Subsystem: Terpenoid backbone biosynthesis